L-serine biosynthesis in Mycobacterium ulcerans Agy99

Class: Amino-acid biosynthesis. Proteins placed by automatic annotation (unreviewed entries).

Sub-pathway: L-serine from 3-phospho-D-glycerate
Step 1 of 3: phosphoglycerate dehydrogenase (EC 1.1.1.95); 2-oxoglutarate reductase (EC 1.1.1.399). Genes: serA1 (MUL_1952, A0PPY5)
  (2R)-3-phosphoglycerate + NAD(+) = 3-phosphooxypyruvate + NADH + H(+) [RHEA:12641]
  (R)-2-hydroxyglutarate + NAD(+) = 2-oxoglutarate + NADH + H(+) [RHEA:49612]
Step 2 of 3: phosphoserine transaminase (EC 2.6.1.52). Genes: serC (MUL_0266, A0PKY2)
  O-phospho-L-serine + 2-oxoglutarate = 3-phosphooxypyruvate + L-glutamate [RHEA:14329]
  4-(phosphooxy)-L-threonine + 2-oxoglutarate = (R)-3-hydroxy-2-oxo-4-phosphooxybutanoate + L-glutamate [RHEA:16573]
Step 3 of 3: phosphoserine phosphatase (EC 3.1.3.3). Genes: serB2 (MUL_1888, A0PPT1)
  O-phospho-D-serine + H2O = D-serine + phosphate [RHEA:24873]
  O-phospho-L-serine + H2O = L-serine + phosphate [RHEA:21208]
